Cell Envelope Biosynthesis in Micromonospora sediminicola DSM 45794
Subsystem of EMBL GEMs Micromonospora sediminicola DSM 45794, a genome-scale metabolic model of Micromonospora sediminicola DSM 45794. It holds 104 reactions and 58 genes.
The model file names no subsystems; reactions are grouped by the subsystem or pathway that their identifiers have in BiGG, VMH, KEGG or MetaCyc, so a group may be only a fragment of its pathway.

1. 3-oxoacyl-[acyl-carrier-protein] reductase (n-C4:0), EC 1.1.1.100
   Acetoacetyl-ACP + H+ + Nicotinamide adenine dinucleotide phosphate - reduced ⇌ (3R)-3-Hydroxyacyl-[acyl-carrier protein] + Nicotinamide adenine dinucleotide phosphate  (cytosol)
   Genes: WP_091571079.1 or WP_091573538.1 or WP_091573950.1 or WP_091574425.1

2. 3-hydroxyacyl-[acyl-carrier-protein] dehydratase (n-C4:0), EC 4.2.1.58
   (3R)-3-Hydroxyacyl-[acyl-carrier protein] → But-2-enoyl-[acyl-carrier protein] + H2O  (cytosol)

3. Enoyl-[acyl-carrier-protein] reductase (NADH) (n-C4:0), EC 2.3.1.-
   But-2-enoyl-[acyl-carrier protein] + H+ + Nicotinamide adenine dinucleotide - reduced → Butyryl-ACP (n-C4:0ACP) + Nicotinamide adenine dinucleotide  (cytosol)

4. 3-oxoacyl-[acyl-carrier-protein] synthase (n-C6:0), EC 2.3.1.86
   Butyryl-ACP (n-C4:0ACP) + H+ + Malonyl-[acyl-carrier protein] → 3-Oxohexanoyl-[acyl-carrier protein] + Acyl carrier protein + CO2  (cytosol)
   Genes: WP_091572563.1 or WP_091573943.1 or WP_091574137.1 or WP_091574144.1 or WP_091574146.1

5. 3-oxoacyl-[acyl-carrier-protein] reductase (n-C6:0), EC 2.3.1.86
   3-Oxohexanoyl-[acyl-carrier protein] + H+ + Nicotinamide adenine dinucleotide phosphate - reduced ⇌ (R)-3-Hydroxyhexanoyl-[acyl-carrier protein] + Nicotinamide adenine dinucleotide phosphate  (cytosol)
   Genes: WP_091571079.1 or WP_091573538.1 or WP_091573950.1 or WP_091574425.1

6. 3-hydroxyacyl-[acyl-carrier-protein] dehydratase (n-C6:0), EC 4.2.1.59
   (R)-3-Hydroxyhexanoyl-[acyl-carrier protein] → H2O + Trans-Hex-2-enoyl-[acyl-carrier protein]  (cytosol)

7. Enoyl-[acyl-carrier-protein] reductase (NADH) (n-C6:0), EC 2.3.1.-
   H+ + Nicotinamide adenine dinucleotide - reduced + Trans-Hex-2-enoyl-[acyl-carrier protein] → Hexanoyl-ACP (n-C6:0ACP) + Nicotinamide adenine dinucleotide  (cytosol)

8. 3-oxoacyl-[acyl-carrier-protein] synthase (n-C8:0), EC 2.3.1.86
   H+ + Hexanoyl-ACP (n-C6:0ACP) + Malonyl-[acyl-carrier protein] → 3-Oxooctanoyl-[acyl-carrier protein] + Acyl carrier protein + CO2  (cytosol)
   Genes: WP_091572563.1 or WP_091573943.1 or WP_091574137.1 or WP_091574144.1 or WP_091574146.1

9. 3-oxoacyl-[acyl-carrier-protein] reductase (n-C8:0), EC 2.3.1.86
   3-Oxooctanoyl-[acyl-carrier protein] + H+ + Nicotinamide adenine dinucleotide phosphate - reduced ⇌ (R)-3-Hydroxyoctanoyl-[acyl-carrier protein] + Nicotinamide adenine dinucleotide phosphate  (cytosol)
   Genes: WP_091571079.1 or WP_091573538.1 or WP_091573950.1 or WP_091574425.1

10. Acyl-[acyl-carrier-protein] synthetase (n-C14:0), EC 6.2.1.20
   Acyl carrier protein + ATP + Tetradecanoate (n-C14:0) → AMP + Myristoyl-ACP (n-C14:0ACP) + Diphosphate  (cytosol)
   Genes: WP_091575463.1 or WP_091577168.1

11. 3-oxoacyl-[acyl-carrier-protein] synthase (n-C16:0), EC 2.3.1.86
   H+ + Malonyl-[acyl-carrier protein] + Myristoyl-ACP (n-C14:0ACP) → 3-Oxohexadecanoyl-[acyl-carrier protein] + Acyl carrier protein + CO2  (cytosol)
   Genes: WP_091572563.1 or WP_091573943.1 or WP_091574137.1 or WP_091574144.1 or WP_091574146.1

12. 3-oxoacyl-[acyl-carrier-protein] reductase (n-C16:0), EC 2.3.1.86
   3-Oxohexadecanoyl-[acyl-carrier protein] + H+ + Nicotinamide adenine dinucleotide phosphate - reduced ⇌ R-3-hydroxypalmitoyl-[acyl-carrier protein] + Nicotinamide adenine dinucleotide phosphate  (cytosol)
   Genes: WP_091571079.1 or WP_091573538.1 or WP_091573950.1 or WP_091574425.1

13. 3-hydroxyacyl-[acyl-carrier-protein] dehydratase (n-C16:0), EC 4.2.1.59
   R-3-hydroxypalmitoyl-[acyl-carrier protein] → H2O + Trans-Hexadec-2-enoyl-[acyl-carrier protein]  (cytosol)

14. Enoyl-[acyl-carrier-protein] reductase (NADH) (n-C16:0), EC 1.3.1.9
   H+ + Nicotinamide adenine dinucleotide - reduced + Trans-Hexadec-2-enoyl-[acyl-carrier protein] → Nicotinamide adenine dinucleotide + Palmitoyl-ACP (n-C16:0ACP)  (cytosol)

15. 3-oxoacyl-[acyl-carrier-protein] synthase (n-C18:0), EC 2.3.1.41
   H+ + Malonyl-[acyl-carrier protein] + Palmitoyl-ACP (n-C16:0ACP) → 3-Oxooctadecanoyl-[acyl-carrier protein] + Acyl carrier protein + CO2  (cytosol)
   Genes: WP_091573943.1 or WP_091574137.1 or WP_091574144.1 or WP_091574146.1

16. 3-oxoacyl-[acyl-carrier-protein] reductase (n-C18:0), EC 1.1.1.100
   3-Oxooctadecanoyl-[acyl-carrier protein] + H+ + Nicotinamide adenine dinucleotide phosphate - reduced ⇌ (R)-3-Hydroxyoctadecanoyl-[acyl-carrier protein] + Nicotinamide adenine dinucleotide phosphate  (cytosol)
   Genes: WP_091571079.1 or WP_091573538.1 or WP_091573950.1 or WP_091574425.1

17. 3-hydroxyacyl-[acyl-carrier-protein] dehydratase (n-C18:0), EC 4.2.1.61
   (R)-3-Hydroxyoctadecanoyl-[acyl-carrier protein] → H2O + Trans-octadec-2-enoyl-[acyl-carrier protein]  (cytosol)

18. Enoyl-[acyl-carrier-protein] reductase (NADH) (n-C18:0), EC 1.3.1.9
   H+ + Nicotinamide adenine dinucleotide - reduced + Trans-octadec-2-enoyl-[acyl-carrier protein] → Nicotinamide adenine dinucleotide + Octadecanoyl-ACP (n-C18:0ACP)  (cytosol)

19. Acyl-[acyl-carrier-protein] synthetase  (n-C14:1), EC 6.2.1.20
   Acyl carrier protein + ATP + Tetradecenoate (n-C14:1) → AMP + Diphosphate + Cis-tetradec-7-enoyl-[acyl-carrier protein] (n-C14:1)  (cytosol)
   Genes: WP_091575463.1 or WP_091577168.1

20. 3-oxoacyl-[acyl-carrier-protein] synthase (n-C16:1), EC 2.3.1.41
   H+ + Malonyl-[acyl-carrier protein] + Cis-tetradec-7-enoyl-[acyl-carrier protein] (n-C14:1) → 3-oxo-cis-palm-9-eoyl-[acyl-carrier protein] + Acyl carrier protein + CO2  (cytosol)
   Genes: WP_091573943.1 or WP_091574144.1

21. 3-oxoacyl-[acyl-carrier-protein] reductase (n-C16:1), EC 1.1.1.100
   3-oxo-cis-palm-9-eoyl-[acyl-carrier protein] + H+ + Nicotinamide adenine dinucleotide phosphate - reduced → (R)-3-hydroxy-cis-palm-9-eoyl-[acyl-carrier protein] + Nicotinamide adenine dinucleotide phosphate  (cytosol)
   Genes: WP_091571079.1 or WP_091573538.1 or WP_091573950.1 or WP_091574425.1

22. 3-hydroxyacyl-[acyl-carrier-protein] dehydratase (n-C16:1), EC 4.2.1.61
   (R)-3-hydroxy-cis-palm-9-eoyl-[acyl-carrier protein] → H2O + Trans-3-cis-9-palmitoleoyl-[acyl-carrier protein]  (cytosol)

23. Enoyl-[acyl-carrier-protein] reductase (NADH) (n-C16:1), EC 1.3.1.9
   H+ + Nicotinamide adenine dinucleotide - reduced + Trans-3-cis-9-palmitoleoyl-[acyl-carrier protein] → Cis-hexadec-9-enoyl-[acyl-carrier protein] (n-C16:1) + Nicotinamide adenine dinucleotide  (cytosol)

24. 3-oxoacyl-[acyl-carrier-protein] synthase (n-C18:1), EC 2.3.1.179
   H+ + Cis-hexadec-9-enoyl-[acyl-carrier protein] (n-C16:1) + Malonyl-[acyl-carrier protein] → 3-oxo-cis-vacc-11-enoyl-[acyl-carrier protein] + Acyl carrier protein + CO2  (cytosol)
   Genes: WP_091573943.1 or WP_091574137.1 or WP_091574144.1 or WP_091574146.1

25. 3-oxoacyl-[acyl-carrier-protein] reductase (n-C18:1), EC 1.1.1.100
   3-oxo-cis-vacc-11-enoyl-[acyl-carrier protein] + H+ + Nicotinamide adenine dinucleotide phosphate - reduced → (R)-3-hydroxy-cis-vacc-11-enoyl-[acyl-carrier protein] + Nicotinamide adenine dinucleotide phosphate  (cytosol)
   Genes: WP_091571079.1 or WP_091573538.1 or WP_091573950.1 or WP_091574425.1

26. 3-hydroxyacyl-[acyl-carrier-protein] dehydratase (n-C18:1), EC 4.2.1.61
   (R)-3-hydroxy-cis-vacc-11-enoyl-[acyl-carrier protein] → H2O + Trans-3-cis-11-vacceoyl-[acyl-carrier protein]  (cytosol)

27. Enoyl-[acyl-carrier-protein] reductase (NADH) (n-C18:1), EC 1.3.1.9
   H+ + Nicotinamide adenine dinucleotide - reduced + Trans-3-cis-11-vacceoyl-[acyl-carrier protein] → Nicotinamide adenine dinucleotide + Cis-octadec-11-enoyl-[acyl-carrier protein] (n-C18:1)  (cytosol)

28. Acyl-[acyl-carrier-protein] synthetase  (n-C16:0), EC 6.2.1.20
   Acyl carrier protein + ATP + Hexadecanoate (n-C16:0) → AMP + Palmitoyl-ACP (n-C16:0ACP) + Diphosphate  (cytosol)
   Genes: WP_091575463.1 or WP_091577168.1

29. Acyl-[acyl-carrier-protein] synthetase  (n-C16:1)
   Acyl carrier protein + ATP + Hexadecenoate (n-C16:1) → AMP + Cis-hexadec-9-enoyl-[acyl-carrier protein] (n-C16:1) + Diphosphate  (cytosol)
   Genes: WP_091575463.1 or WP_091577168.1

30. Acyl-[acyl-carrier-protein] synthetase  (n-C18:1)
   Acyl carrier protein + ATP + Octadecenoate (n-C18:1) → AMP + Cis-octadec-11-enoyl-[acyl-carrier protein] (n-C18:1) + Diphosphate  (cytosol)
   Genes: WP_091575463.1 or WP_091577168.1

31. Acyl-[acyl-carrier-protein] synthetase  (n-C18:0), EC 6.2.1.20
   Acyl carrier protein + ATP + Octadecanoate (n-C18:0) → AMP + Octadecanoyl-ACP (n-C18:0ACP) + Diphosphate  (cytosol)
   Genes: WP_091575463.1 or WP_091577168.1

32. Acyl-[acyl-carrier-protein] synthetase  (n-C12:0), EC 6.2.1.
   Acyl carrier protein + ATP + Dodecanoate (n-C12:0) → AMP + Dodecanoyl-ACP (n-C12:0ACP) + Diphosphate  (cytosol)
   Genes: WP_091575463.1 or WP_091577168.1

33. 3-oxoacyl-[acyl-carrier-protein] synthase (n-C14:0), EC 2.3.1.86
   Dodecanoyl-ACP (n-C12:0ACP) + H+ + Malonyl-[acyl-carrier protein] → 3-Oxotetradecanoyl-[acyl-carrier protein] + Acyl carrier protein + CO2  (cytosol)
   Genes: WP_091572563.1 or WP_091573943.1 or WP_091574137.1 or WP_091574144.1 or WP_091574146.1

34. 3-oxoacyl-[acyl-carrier-protein] reductase (n-C14:0), EC 2.3.1.86
   3-Oxotetradecanoyl-[acyl-carrier protein] + H+ + Nicotinamide adenine dinucleotide phosphate - reduced ⇌ (R)-3-Hydroxytetradecanoyl-[acyl-carrier protein] + Nicotinamide adenine dinucleotide phosphate  (cytosol)
   Genes: WP_091571079.1 or WP_091573538.1 or WP_091573950.1 or WP_091574425.1

35. Acyl-[acyl-carrier-protein] synthetase  (n-C10:0), EC 6.2.1.20
   Acyl carrier protein + ATP + Decanoate (n-C10:0) → AMP + Decanoyl-ACP (n-C10:0ACP) + Diphosphate  (cytosol)
   Genes: WP_091575463.1 or WP_091577168.1

36. 3-oxoacyl-[acyl-carrier-protein] synthase (n-C12:0), EC 2.3.1.86
   Decanoyl-ACP (n-C10:0ACP) + H+ + Malonyl-[acyl-carrier protein] → 3-Oxododecanoyl-[acyl-carrier protein] + Acyl carrier protein + CO2  (cytosol)
   Genes: WP_091572563.1 or WP_091573943.1 or WP_091574137.1 or WP_091574144.1 or WP_091574146.1

37. 3-oxoacyl-[acyl-carrier-protein] reductase (n-C12:0), EC 2.3.1.86
   3-Oxododecanoyl-[acyl-carrier protein] + H+ + Nicotinamide adenine dinucleotide phosphate - reduced ⇌ (R)-3-Hydroxydodecanoyl-[acyl-carrier protein] + Nicotinamide adenine dinucleotide phosphate  (cytosol)
   Genes: WP_091571079.1 or WP_091573538.1 or WP_091573950.1 or WP_091574425.1

38. Acyl-[acyl-carrier-protein] synthetase  (n-C8:0), EC 6.2.1.
   Acyl carrier protein + ATP + Octanoate (n-C8:0) → AMP + Octanoyl-ACP (n-C8:0ACP) + Diphosphate  (cytosol)
   Genes: WP_091575463.1 or WP_091577168.1

39. 3-oxoacyl-[acyl-carrier-protein] synthase (n-C10:0), EC 2.3.1.86
   H+ + Malonyl-[acyl-carrier protein] + Octanoyl-ACP (n-C8:0ACP) → 3-Oxodecanoyl-[acyl-carrier protein] + Acyl carrier protein + CO2  (cytosol)
   Genes: WP_091572563.1 or WP_091573943.1 or WP_091574137.1 or WP_091574144.1 or WP_091574146.1

40. 3-oxoacyl-[acyl-carrier-protein] reductase (n-C10:0), EC 2.3.1.86
   3-Oxodecanoyl-[acyl-carrier protein] + H+ + Nicotinamide adenine dinucleotide phosphate - reduced ⇌ (R)-3-Hydroxydecanoyl-[acyl-carrier protein] + Nicotinamide adenine dinucleotide phosphate  (cytosol)
   Genes: WP_091571079.1 or WP_091573538.1 or WP_091573950.1 or WP_091574425.1

41. 3-hydroxyacyl-[acyl-carrier-protein] dehydratase (n-C10:0), EC 4.2.1.59
   (R)-3-Hydroxydecanoyl-[acyl-carrier protein] → H2O + Trans-Dec-2-enoyl-[acyl-carrier protein]  (cytosol)

42. Trans-2-decenoyl-ACP isomerase
   Trans-Dec-2-enoyl-[acyl-carrier protein] ⇌ Cis-dec-3-enoyl-[acyl-carrier protein] (n-C10:1)  (cytosol)

43. 3-oxoacyl-[acyl-carrier-protein] synthase (n-C12:1), EC 2.3.1.41
   Cis-dec-3-enoyl-[acyl-carrier protein] (n-C10:1) + H+ + Malonyl-[acyl-carrier protein] → 3-oxo-cis-dodec-5-enoyl-[acyl-carrier protein] + Acyl carrier protein + CO2  (cytosol)
   Genes: WP_091573943.1 or WP_091574144.1

44. 3-oxoacyl-[acyl-carrier-protein] reductase (n-C12:1), EC 1.1.1.100
   3-oxo-cis-dodec-5-enoyl-[acyl-carrier protein] + H+ + Nicotinamide adenine dinucleotide phosphate - reduced → (R)-3-hydroxy-cis-dodec-5-enoyl-[acyl-carrier protein] + Nicotinamide adenine dinucleotide phosphate  (cytosol)
   Genes: WP_091571079.1 or WP_091573538.1 or WP_091573950.1 or WP_091574425.1

45. 3-hydroxyacyl-[acyl-carrier-protein] dehydratase (n-C12:1), EC 4.2.1.61
   (R)-3-hydroxy-cis-dodec-5-enoyl-[acyl-carrier protein] → H2O + Trans-3-cis-5-dodecenoyl-[acyl-carrier protein]  (cytosol)

46. Enoyl-[acyl-carrier-protein] reductase (NADH) (n-C12:1), EC 1.3.1.9
   H+ + Nicotinamide adenine dinucleotide - reduced + Trans-3-cis-5-dodecenoyl-[acyl-carrier protein] → Cis-dodec-5-enoyl-[acyl-carrier protein] (n-C12:1) + Nicotinamide adenine dinucleotide  (cytosol)

47. 3-oxoacyl-[acyl-carrier-protein] synthase (n-C14:1), EC 2.3.1.41
   Cis-dodec-5-enoyl-[acyl-carrier protein] (n-C12:1) + H+ + Malonyl-[acyl-carrier protein] → 3-oxo-cis-myristol-7-eoyl-[acyl-carrier protein] + Acyl carrier protein + CO2  (cytosol)
   Genes: WP_091573943.1 or WP_091574144.1

48. 3-oxoacyl-[acyl-carrier-protein] reductase (n-C14:1), EC 1.1.1.100
   3-oxo-cis-myristol-7-eoyl-[acyl-carrier protein] + H+ + Nicotinamide adenine dinucleotide phosphate - reduced → (R)-3-hydroxy-cis-myristol-7-eoyl-[acyl-carrier protein] + Nicotinamide adenine dinucleotide phosphate  (cytosol)
   Genes: WP_091571079.1 or WP_091573538.1 or WP_091573950.1 or WP_091574425.1

49. 3-hydroxyacyl-[acyl-carrier-protein] dehydratase (n-C14:1), EC 4.2.1.61
   (R)-3-hydroxy-cis-myristol-7-eoyl-[acyl-carrier protein] → H2O + Trans-3-cis-7-myristoleoyl-[acyl-carrier protein]  (cytosol)

50. Enoyl-[acyl-carrier-protein] reductase (NADH) (n-C14:1), EC 1.3.1.9
   H+ + Nicotinamide adenine dinucleotide - reduced + Trans-3-cis-7-myristoleoyl-[acyl-carrier protein] → Nicotinamide adenine dinucleotide + Cis-tetradec-7-enoyl-[acyl-carrier protein] (n-C14:1)  (cytosol)

51. D-alanine-D-alanine ligase (reversible), EC 6.3.2.4
   2 D-Alanine + ATP ⇌ ADP + D-Alanyl-D-alanine + H+ + Phosphate  (cytosol)
   Genes: WP_091567682.1 or WP_091580434.1 or WP_091581691.1

52. UDP-N-acetylmuramoyl-L-alanyl-D-glutamyl-meso-2,6-diaminopimeloyl-D-alanyl-D-alanine synthetase, EC 6.3.2.10
   D-Alanyl-D-alanine + ATP + UDP-N-acetylmuramoyl-L-alanyl-D-gamma-glutamyl-meso-2,6-diaminopimelate → ADP + H+ + Phosphate + UDP-N-acetylmuramoyl-L-alanyl-D-glutamyl-meso-2,6-diaminopimeloyl-D-alanyl-D-alanine  (cytosol)
   Genes: WP_091573280.1

53. Phospho-N-acetylmuramoyl-pentapeptide-transferase (meso-2,6-diaminopimelate), EC 2.7.8.13
   Undecaprenyl phosphate + UDP-N-acetylmuramoyl-L-alanyl-D-glutamyl-meso-2,6-diaminopimeloyl-D-alanyl-D-alanine → Undecaprenyl-diphospho-N-acetylmuramoyl-L-alanyl-D-glutamyl-meso-2,6-diaminopimeloyl-D-alanyl-D-alanine + UMP  (cytosol)
   Genes: WP_091573281.1

54. UDP-N-acetylglucosamine-N-acetylmuramyl-(pentapeptide)pyrophosphoryl-undecaprenol N-acetylglucosamine transferase, EC 2.4.1.227
   UDP-N-acetyl-D-glucosamine + Undecaprenyl-diphospho-N-acetylmuramoyl-L-alanyl-D-glutamyl-meso-2,6-diaminopimeloyl-D-alanyl-D-alanine → H+ + Undecaprenyl-diphospho-N-acetylmuramoyl-(N-acetylglucosamine)-L-ala-D-glu-meso-2,6-diaminopimeloyl-D-ala-D-ala + UDP  (cytosol)
   Genes: WP_091568107.1 or WP_091573282.1 or WP_091574213.1

55. PBP substrate translocator
   Undecaprenyl-diphospho-N-acetylmuramoyl-(N-acetylglucosamine)-L-ala-D-glu-meso-2,6-diaminopimeloyl-D-ala-D-ala [cytosol] ⇌ Undecaprenyl-diphospho-N-acetylmuramoyl-(N-acetylglucosamine)-L-ala-D-glu-meso-2,6-diaminopimeloyl-D-ala-D-ala [extracellular space]
   Genes: WP_091566060.1

56. Ethanolamine ammonia-lyase, EC 4.3.1.7
   Ethanolamine → Acetaldehyde + Ammonium  (cytosol)

57. Fatty-acid-CoA ligase (decanoate transport via vectoral Co-A coupling)
   ATP [cytosol] + Coenzyme A [cytosol] + Decanoate (n-C10:0) [periplasm] + H+ [periplasm] → AMP [cytosol] + Decanoyl-CoA (n-C10:0CoA) [cytosol] + H+ [cytosol] + Diphosphate [cytosol]
   Genes: WP_091565788.1 or WP_091574145.1 or WP_091574821.1 or WP_091576394.1 or WP_091577168.1 or WP_091583394.1

58. Fatty-acid-CoA thioesterase (decanoate), EC 3.1.2.2
   Decanoyl-CoA (n-C10:0CoA) + H2O → Coenzyme A + Decanoate (n-C10:0) + H+  (cytosol)
   Genes: WP_091573348.1

59. Fatty-acid-CoA ligase (dodecanoate transport via vectoral Co-A coupling)
   ATP [cytosol] + Coenzyme A [cytosol] + Dodecanoate (n-C12:0) [periplasm] + H+ [periplasm] → AMP [cytosol] + Dodecanoyl-CoA (n-C12:0CoA) [cytosol] + H+ [cytosol] + Diphosphate [cytosol]
   Genes: WP_091565788.1 or WP_091574145.1 or WP_091574821.1 or WP_091576394.1 or WP_091577168.1 or WP_091583394.1

60. Fatty-acid-CoA thioesterase (dodecanoate), EC 3.1.2.2
   Dodecanoyl-CoA (n-C12:0CoA) + H2O → Coenzyme A + Dodecanoate (n-C12:0) + H+  (cytosol)
   Genes: WP_091573348.1

61. Fatty-acid-CoA ligase (tetradecanoate transport via vectoral Co-A coupling)
   ATP [cytosol] + Coenzyme A [cytosol] + H+ [periplasm] + Tetradecanoate (n-C14:0) [periplasm] → AMP [cytosol] + H+ [cytosol] + Diphosphate [cytosol] + Tetradecanoyl-CoA (n-C14:0CoA) [cytosol]
   Genes: WP_091565788.1 or WP_091574145.1 or WP_091574821.1 or WP_091576394.1 or WP_091577168.1 or WP_091583394.1

62. Fatty-acid-CoA thioesterase (tetradecanoate), EC 3.1.2.2
   H2O + Tetradecanoyl-CoA (n-C14:0CoA) → Coenzyme A + H+ + Tetradecanoate (n-C14:0)  (cytosol)
   Genes: WP_091573348.1 or WP_091573973.1

63. Fatty-acid-CoA ligase (tetradecenoate transport via vectoral Co-A coupling)
   ATP [cytosol] + Coenzyme A [cytosol] + H+ [periplasm] + Tetradecenoate (n-C14:1) [periplasm] → AMP [cytosol] + H+ [cytosol] + Diphosphate [cytosol] + Tetradecenoyl-CoA (n-C14:1CoA) [cytosol]
   Genes: WP_091565788.1 or WP_091574821.1 or WP_091576394.1 or WP_091577168.1 or WP_091583394.1

64. Fatty-acid-CoA thioesterase (tetradecenoate)
   H2O + Tetradecenoyl-CoA (n-C14:1CoA) → Coenzyme A + H+ + Tetradecenoate (n-C14:1)  (cytosol)
   Genes: WP_091573348.1

65. Fatty-acid-CoA ligase (hexadecanoate transport via vectoral Co-A coupling)
   ATP [cytosol] + Coenzyme A [cytosol] + H+ [periplasm] + Hexadecanoate (n-C16:0) [periplasm] → AMP [cytosol] + H+ [cytosol] + Palmitoyl-CoA (n-C16:0CoA) [cytosol] + Diphosphate [cytosol]
   Genes: WP_091565788.1 or WP_091574145.1 or WP_091574821.1 or WP_091576394.1 or WP_091577168.1 or WP_091583394.1

66. Fatty-acid-CoA thioesterase (hexadecanoate), EC 3.1.2.22
   H2O + Palmitoyl-CoA (n-C16:0CoA) → Coenzyme A + H+ + Hexadecanoate (n-C16:0)  (cytosol)
   Genes: WP_091573348.1 or WP_091573973.1

67. Fatty-acid-CoA ligase (hexadecenoate transport via vectoral Co-A coupling)
   ATP [cytosol] + Coenzyme A [cytosol] + H+ [periplasm] + Hexadecenoate (n-C16:1) [periplasm] → AMP [cytosol] + H+ [cytosol] + Hexadecenoyl-CoA (n-C16:1CoA) [cytosol] + Diphosphate [cytosol]
   Genes: WP_091565788.1 or WP_091574821.1 or WP_091576394.1 or WP_091577168.1 or WP_091583394.1

68. Fatty-acid-CoA thioesterase (hexadecenoate)
   H2O + Hexadecenoyl-CoA (n-C16:1CoA) → Coenzyme A + H+ + Hexadecenoate (n-C16:1)  (cytosol)
   Genes: WP_091573348.1 or WP_091573973.1

69. Fatty-acid-CoA ligase (octadecanoate transport via vectoral Co-A coupling)
   ATP [cytosol] + Coenzyme A [cytosol] + H+ [periplasm] + Octadecanoate (n-C18:0) [periplasm] → AMP [cytosol] + H+ [cytosol] + Diphosphate [cytosol] + Stearoyl-CoA (n-C18:0CoA) [cytosol]
   Genes: WP_091565788.1 or WP_091574821.1 or WP_091576394.1 or WP_091577168.1 or WP_091583394.1

70. Fatty-acid-CoA thioesterase (octadecanoate), EC 3.1.2.2
   H2O + Stearoyl-CoA (n-C18:0CoA) → Coenzyme A + H+ + Octadecanoate (n-C18:0)  (cytosol)
   Genes: WP_091573348.1

71. Fatty-acid-CoA ligase (octadecenoate transport via vectoral Co-A coupling)
   ATP [cytosol] + Coenzyme A [cytosol] + H+ [periplasm] + Octadecenoate (n-C18:1) [periplasm] → AMP [cytosol] + H+ [cytosol] + Octadecenoyl-CoA (n-C18:1CoA) [cytosol] + Diphosphate [cytosol]
   Genes: WP_091565788.1 or WP_091574821.1 or WP_091576394.1 or WP_091577168.1 or WP_091583394.1

72. Fatty-acid-CoA thioesterase (octadecenoate)
   H2O + Octadecenoyl-CoA (n-C18:1CoA) → Coenzyme A + H+ + Octadecenoate (n-C18:1)  (cytosol)
   Genes: WP_091573348.1

73. Fatty-acid-CoA ligase (hexanoate transport via vectoral Co-A coupling)
   ATP [cytosol] + Coenzyme A [cytosol] + H+ [periplasm] + Hexanoate (n-C6:0) [periplasm] → AMP [cytosol] + H+ [cytosol] + Hexanoyl-CoA (n-C6:0CoA) [cytosol] + Diphosphate [cytosol]
   Genes: WP_091565788.1 or WP_091574145.1 or WP_091574821.1 or WP_091576394.1 or WP_091577168.1 or WP_091583394.1

74. Fatty-acid-CoA thioesterase (hexanoate)
   H2O + Hexanoyl-CoA (n-C6:0CoA) → Coenzyme A + H+ + Hexanoate (n-C6:0)  (cytosol)
   Genes: WP_091573348.1

75. Fatty-acid-CoA ligase (octanoate transport via vectoral Co-A coupling)
   ATP [cytosol] + Coenzyme A [cytosol] + H+ [periplasm] + Octanoate (n-C8:0) [periplasm] → AMP [cytosol] + H+ [cytosol] + Octanoyl-CoA (n-C8:0CoA) [cytosol] + Diphosphate [cytosol]
   Genes: WP_091565788.1 or WP_091574145.1 or WP_091574821.1 or WP_091576394.1 or WP_091577168.1 or WP_091583394.1

76. Fatty-acid-CoA thioesterase (octanoate)
   H2O + Octanoyl-CoA (n-C8:0CoA) → Coenzyme A + H+ + Octanoate (n-C8:0)  (cytosol)
   Genes: WP_091573348.1

77. Glucosamine-1-phosphate N-acetyltransferase, EC 2.3.1.157
   Acetyl-CoA + D-Glucosamine 1-phosphate → N-Acetyl-D-glucosamine 1-phosphate + Coenzyme A + H+  (cytosol)
   Genes: WP_091573210.1 or WP_091582498.1

78. UDP-N-acetylglucosamine diphosphorylase, EC 2.7.7.23
   N-Acetyl-D-glucosamine 1-phosphate + H+ + UTP → Diphosphate + UDP-N-acetyl-D-glucosamine  (cytosol)
   Genes: WP_091573210.1 or WP_091582498.1

79. UDP-N-acetylglucosamine 1-carboxyvinyltransferase, EC 2.5.1.7
   Phosphoenolpyruvate + UDP-N-acetyl-D-glucosamine → Phosphate + UDP-N-acetyl-3-O-(1-carboxyvinyl)-D-glucosamine  (cytosol)
   Genes: WP_091571286.1 or WP_091573192.1

80. UDP-N-acetylenolpyruvoylglucosamine reductase, EC 1.3.1.98
   H+ + Nicotinamide adenine dinucleotide phosphate - reduced + UDP-N-acetyl-3-O-(1-carboxyvinyl)-D-glucosamine → Nicotinamide adenine dinucleotide phosphate + UDP-N-acetylmuramate  (cytosol)
   Genes: WP_091569261.1

81. UDP-N-acetylmuramoyl-L-alanine synthetase, EC 6.3.2.8
   L-Alanine + ATP + UDP-N-acetylmuramate → ADP + H+ + Phosphate + UDP-N-acetylmuramoyl-L-alanine  (cytosol)
   Genes: WP_091573283.1

82. UDP-N-acetylmuramoyl-L-alanyl-D-glutamate synthetase, EC 6.3.2.9
   ATP + D-Glutamate + UDP-N-acetylmuramoyl-L-alanine → ADP + H+ + Phosphate + UDP-N-acetylmuramoyl-L-alanyl-D-glutamate  (cytosol)
   Genes: WP_091573489.1

83. UDP-N-acetylmuramoyl-L-alanyl-D-glutamyl-meso-2,6-diaminopimelate synthetase, EC 6.3.2.13
   Meso-2,6-Diaminoheptanedioate + ATP + UDP-N-acetylmuramoyl-L-alanyl-D-glutamate → ADP + H+ + Phosphate + UDP-N-acetylmuramoyl-L-alanyl-D-gamma-glutamyl-meso-2,6-diaminopimelate  (cytosol)
   Genes: WP_091573279.1 or WP_091577191.1

84. Alpha-D-glucose cytidylyltransferase, EC 2.7.7.33
   CTP + D-Glucose 1-phosphate + H+ ⇌ Diphosphate + CDP-glucose  (cytosol)

85. CDP glucose 4 6 dehydratase, EC 4.2.1.45
   CDP-glucose → H2O + CDP-4-dehydro-6-deoxy-D-glucose  (cytosol)

86. CDP 4 dehydro 6 deoxyglucose reductase
   H+ + Nicotinamide adenine dinucleotide - reduced + CDP-4-dehydro-6-deoxy-D-glucose → H2O + Nicotinamide adenine dinucleotide + CDP-4-dehydro-3-6-dideoxy-D-glucose  (cytosol)

87. CDP abequose synthase
   H+ + Nicotinamide adenine dinucleotide - reduced + CDP-4-dehydro-3-6-dideoxy-D-glucose → Nicotinamide adenine dinucleotide + CDP-abequose  (cytosol)

88. Abequosyl transferase
   CDP-abequose + Undecaprenyl diphosphate galactose-rhamnose-mannose → CDP + H+ + Undecaprenyl diphosphate galactose-rhamnose-mannose-abequose  (cytosol)

89. O-antigen Acetyl-Transferase
   Acetyl-CoA + Undecaprenyl diphosphate galactose-rhamnose-mannose-abequose → Coenzyme A + Undecaprenyl diphosphate galactose-rhamnose-mannose-abequose-acetyl  (cytosol)

90. Glucose-1-phosphate thymidylyltransferase, EC 2.7.7.24
   DTTP + D-Glucose 1-phosphate + H+ → DTDPglucose + Diphosphate  (cytosol)
   Genes: WP_091580955.1 or WP_091583242.1

91. DTDPglucose 4,6-dehydratase, EC 4.2.1.46
   DTDPglucose → DTDP-4-dehydro-6-deoxy-D-glucose + H2O  (cytosol)
   Genes: WP_091565411.1 or WP_091574206.1 or WP_091580951.1 or WP_091583239.1

92. DTDP-4-dehydrorhamnose 3,5-epimerase, EC 5.1.3.13
   DTDP-4-dehydro-6-deoxy-D-glucose → DTDP-4-dehydro-6-deoxy-L-mannose  (cytosol)
   Genes: WP_091580958.1

93. DTDP-4-dehydrorhamnose reductase, EC 1.1.1.133
   DTDP-4-dehydro-6-deoxy-L-mannose + H+ + Nicotinamide adenine dinucleotide phosphate - reduced → DTDP-L-rhamnose + Nicotinamide adenine dinucleotide phosphate  (cytosol)
   Genes: WP_091580948.1

94. Rhamnosyl transferase
   DTDP-L-rhamnose + Undecaprenyl diphosphate galactose → DTDP + H+ + Undecaprenyl diphosphate galactose-rhamnose  (cytosol)

95. Mannosyl transferase
   GDP-D-mannose + Undecaprenyl diphosphate galactose-rhamnose → GDP + H+ + Undecaprenyl diphosphate galactose-rhamnose-mannose  (cytosol)

96. UTP-glucose-1-phosphate uridylyltransferase (irreversible), EC 2.7.7.9
   D-Glucose 1-phosphate + H+ + UTP → Diphosphate + UDPglucose  (cytosol)
   Genes: WP_091568060.1 or WP_091582597.1

97. UDPglucose 6-dehydrogenase, EC 1.1.1.22
   H2O + 2 Nicotinamide adenine dinucleotide + UDPglucose → 3 H+ + 2 Nicotinamide adenine dinucleotide - reduced + UDP-D-glucuronate  (cytosol)
   Genes: WP_091578570.1 or WP_091581814.1

98. Glutamine-fructose-6-phosphate transaminase, EC 2.6.1.16
   D-Fructose 6-phosphate + L-Glutamine → D-Glucosamine 6-phosphate + L-Glutamate  (cytosol)
   Genes: WP_091570253.1 or WP_091570911.1

99. Phosphoglucosamine mutase, EC 5.4.2.10
   D-Glucosamine 1-phosphate ⇌ D-Glucosamine 6-phosphate  (cytosol)

100. Myo-inositol 1-phosphatase, EC 3.1.3.25
   H2O + 1D-myo-Inositol 1-phosphate → Myo-Inositol + Phosphate  (cytosol)
   Genes: WP_091569525.1 or WP_091570871.1 or WP_091579559.1 or WP_091582811.1

101. Undecaprenyl-diphosphatase
   H2O + Undecaprenyl diphosphate → H+ + Phosphate + Undecaprenyl phosphate  (cytosol)
   Genes: WP_091575266.1

102. Undecaprenol-phosphate galactosephosphotransferase
   2 H+ + Undecaprenyl phosphate + UDPgalactose → UMP + Undecaprenyl diphosphate galactose  (cytosol)

103. GDP-mannose phyrophosphatase, EC 3.6.1.21
   GDP-D-mannose + H2O → GMP + 2 H+ + D-Mannose 1-phosphate  (cytosol)

104. Mannose-1-phosphate guanylyltransferase (GDP), EC 2.7.7.22
   GDP + H+ + D-Mannose 1-phosphate → GDP-D-mannose + Phosphate  (cytosol)
   Genes: WP_091573210.1 or WP_091574136.1 or WP_091578527.1 or WP_091584172.1